1463165.411 (emmamglass/ProbioticsAndWomensHealth): Purine metabolism
Organism: Klebsiella quasipneumoniae
93 reactions and 144 genes.
The model file names no subsystems; reactions are grouped by the subsystem or pathway that their identifiers have in BiGG, VMH, KEGG or MetaCyc, so a group may be only a fragment of its pathway.
Gene identifiers with a prefix, such as rga:RGR602_PC00371, appear to be sequence matches in KEGG and can belong to other species.

1. Adenylate Cyclase, Nucleus (rxn35429_c), EC 4.6.1.1
   ATP => cAMP + PPi + H+  (cytosol)
   Genes: rga:RGR602_PC00371 or oxy:HCG48_15465 or dsf:UWK_00157 or arp:NIES39_E02730 or len:LEP3755_10520 or arp:NIES39_A07050 or moc:BB934_03380 or rhl:LPU83_pLPU83d0820 or fri:FraEuI1c_6737 or cap:CLDAP_05270 or dpr:Despr_0723 or rga:RGR602_CH00817 or lep:Lepto7376_4199 or lfs:HFV01_24045 or kpa:KPNJ1_05291 or cyt:cce_4928 or fre:Franean1_6440 or run:DR864_12115 or sulr:B649_05835 or emx:FKV68_21460 or bof:FQV39_14950 or lcj:NCTC11976_02266 or ter:Tery_3412 or oac:Oscil6304_5106 or niy:FQ775_12095

2. Adenosine 3',5'-Phosphate 5'-Nucleotidohydrolase, Nucleus (rxn35432_c), EC 3.1.4.17, 3.1.4.53
   H2O + cAMP => AMP + H+  (cytosol)
   Genes: fsy:FsymDg_3445 or kpn:KPN_04680 or eio:H9L01_08020 or kqu:AVR78_01080

3. Guanylate Cyclase, Nucleus (rxn35443_c), EC 4.6.1.1, 4.6.1.2
   GTP => cGMP + PPi + H+  (cytosol)
   Genes: rga:RGR602_PC00371 or oxy:HCG48_15465 or dsf:UWK_00157 or arp:NIES39_E02730 or len:LEP3755_10520 or arp:NIES39_A07050 or moc:BB934_03380 or rhl:LPU83_pLPU83d0820 or fri:FraEuI1c_6737 or cap:CLDAP_05270 or dpr:Despr_0723 or rga:RGR602_CH00817 or lep:Lepto7376_4199 or lfs:HFV01_24045 or kpa:KPNJ1_05291 or cyt:cce_4928 or fre:Franean1_6440 or run:DR864_12115 or sulr:B649_05835 or emx:FKV68_21460 or bof:FQV39_14950 or lcj:NCTC11976_02266 or ter:Tery_3412 or oac:Oscil6304_5106 or niy:FQ775_12095

4. XTP pyrophosphohydrolase (rxn01962_c), EC 3.6.1.-, 3.6.1.19, 3.6.1.66
   XTP + H2O => PPi + 2 H+ + XMP  (cytosol)
   Genes: kqu:AVR78_00835 or cst:CLOST_0588

5. IMP dehydrogenase (rxn27944_c), EC 1.1.1.205
   IMP + H2O + NAD <=> XMP + NADH + H+  (cytosol)
   Genes: cmb:CSW64_13695 or cbla:CBLAS_0458 or kpn:KPN_02834

6. Xanthosine 5'-Phosphate Phosphohydrolase (rxn33762_c), EC 3.1.3.5
   H2O + XMP => Xanthosine + Phosphate  (cytosol)
   Genes: bih:BIP78_1623 or kqu:AVR78_08065 or bln:Blon_2163 or kqu:AVR78_02695 or csh:Closa_3590 or kqu:AVR78_25330 or fpla:A4U99_16375 or kqu:AVR78_10700

7. RXN0-363 (rxn32246_c), EC 3.2.2.1, 3.2.2.8
   H2O + Xanthosine <=> D-Ribose + XAN  (cytosol)
   Genes: maru:FIU81_09755 or ppe:PEPE_0161

8. Xanthosine:Orthophosphate Ribosyltransferase (rxn33382_c), EC 2.4.2.-, 2.4.2.1
   XAN + Ribose 1-phosphate => Phosphate + Xanthosine  (cytosol)
   Genes: ols:Olsu_1422 or kpk:A593_14270 or apv:Apar_0977 or kqu:AVR78_10035

9. Xmp:Pyrophosphate Phosphoribosyltransferase (rxn33365_c), EC 2.4.2.22, 2.4.2.8
   PRPP + XAN => PPi + H+ + XMP  (cytosol)
   Genes: kpn:KPN_00250 or paeu:BN889_05176 or kva:Kvar_4249

10. Gmp Synthetase (rxn27919_c), EC 6.3.4.1, 6.3.5.2
   ATP + NH3 + XMP => PPi + AMP + 3 H+ + GMP  (cytosol)
   Genes: ebu:CUC76_02040 or kpe:KPK_2577 or kqu:AVR78_23775

11. ATP:guanosine 5'-phosphotransferase (rxn19878_c), EC 2.7.1.73
   Guanosine + ATP <=> ADP + H+ + GMP  (cytosol)
   Genes: kqu:AVR78_10675

12. 5'-AMP nucleotidase (rxn30908_c), EC 3.1.3.5
   H2O + GMP <=> Phosphate + Guanosine  (cytosol)
   Genes: bih:BIP78_1623 or kqu:AVR78_08065 or bln:Blon_2163 or kqu:AVR78_02695 or csh:Closa_3590 or kqu:AVR78_25330 or fpla:A4U99_16375 or kqu:AVR78_10700

13. Guanosine ribohydrolase (rxn15229_c), EC 3.2.2.1
   H2O + Guanosine <=> Guanine + beta-D-Ribofuranose  (cytosol)
   Genes: maru:FIU81_09755 or ppe:PEPE_0161

14. Deoxyguanosine:orthophosphate ribosyltransferase (rxn01446_c), EC 2.4.2.1, 2.4.2.4
   Guanine + deoxyribose-1-phosphate => Phosphate + Deoxyguanosine  (cytosol)
   Genes: ols:Olsu_1422 or kpk:A593_14270 or apv:Apar_0977

15. dGTP triphosphohydrolase (rxn01352_c), EC 3.1.5.1
   H2O + dGTP <=> Triphosphate + Deoxyguanosine + H+  (cytosol)
   Genes: kqu:AVR78_09125 or phei:NCTC12003_03568

16. Purine Nucleoside Phosphorylase (rxn30189_c), EC 2.4.2.1, 2.4.2.15
   Guanine + Ribose 1-phosphate => Phosphate + Guanosine  (cytosol)
   Genes: ols:Olsu_1422 or kpk:A593_14270 or apv:Apar_0977 or kqu:AVR78_10035

17. Diphosphate 5-Phospho-Alpha-D-Ribosyltransferase (rxn32386_c), EC 2.4.2.22, 2.4.2.7, 2.4.2.8
   PRPP + Guanine => PPi + H+ + GMP  (cytosol)
   Genes: kpn:KPN_00250 or paeu:BN889_05176 or kqu:AVR78_10640 or syf:Synpcc7942_2454 or kva:Kvar_4249

18. Inosine-5'-Phosphate:Nadp+ Oxidoreductase (Aminating) (rxn00837_c), EC 1.6.6.8, 1.7.1.7
   NADPH + 2 H+ + GMP => NADP + NH3 + IMP  (cytosol)
   Genes: kqu:AVR78_08755

19. ADENYLOSUCCINATE-SYNTHASE-RXN (rxn27686_c), EC 6.3.4.4
   GTP + L-Aspartate + IMP => GDP + Adenylosuccinate + Phosphate + 2 H+  (cytosol)
   Genes: kqu:AVR78_06795

20. 6-N-(1,2-dicarboxyethyl)AMP AMP-lyase (rxn27708_c), EC 4.3.2.2
   Adenylosuccinate <=> AMP + Fumarate  (cytosol)
   Genes: psts:E05_36400 or kpm:KPHS_20160

21. 6-N-(1,2-Dicarboxyethyl)Amp Amp-Lyase (rxn35698_c), EC 4.3.2.2
   SAICAR <=> Fumarate + AICAR  (cytosol)
   Genes: psts:E05_36400 or kpm:KPHS_20160

22. 10-Formyltetrahydrofolate:5'-phosphoribosyl-5-amino-4- (rxn27692_c), EC 2.1.2.3
   AICAR + 10-Formyltetrahydrofolate <=> FAICAR + Tetrahydrofolate  (cytosol)
   Genes: kqu:AVR78_05805

23. Phosphoribosylglycinamide Formyltransferase (rxn32750_c), EC 2.1.2.2
   10-Formyltetrahydrofolate + GAR <=> H+ + Tetrahydrofolate + N-Formyl-GAR  (cytosol)
   Genes: ebu:CUC76_24710 or kqu:AVR78_23720

24. Phosphoribosylformylglycinamidine Synthase (rxn32174_c), EC 6.3.5.3
   N-Formyl-GAR + H2O + ATP + L-Glutamine => 5'-Phosphoribosylformylglycinamidine + ADP + Phosphate + L-Glutamate + H+  (cytosol)
   Genes: ebu:CUC76_21980 or hco:LOKO_01542

25. Phosphoribosylformylglycinamidine Cyclo-Ligase (rxn32851_c), EC 6.3.3.1
   ATP + 5'-Phosphoribosylformylglycinamidine <=> ADP + Phosphate + H+ + AIR  (cytosol)
   Genes: kqu:AVR78_23715

26. 5-Amino-1-(5-Phospho-D-Ribosyl)Imidazole:Carbon-Dioxide Ligase (Adp-Forming) (rxn05114_c), EC 6.3.4.18
   AIR + ATP + H2CO3 => 5-phosphoribosyl-5-carboxyaminoimidazole + ADP + Phosphate + 2 H+  (cytosol)
   Genes: kqu:AVR78_10785

27. IMP 1,2-hydrolase (decyclizing) (rxn30710_c), EC 2.1.2.3, 3.5.4.10
   FAICAR => H2O + IMP  (cytosol)
   Genes: kqu:AVR78_05805

28. Inosine Kinase (rxn32633_c), EC 2.7.1.73
   Inosine + ATP <=> ADP + H+ + IMP  (cytosol)
   Genes: kqu:AVR78_10675

29. 5'-AMP nucleotidase (rxn30907_c), EC 3.1.3.5, 3.1.3.99
   H2O + IMP <=> Phosphate + Inosine  (cytosol)
   Genes: bih:BIP78_1623 or kqu:AVR78_08065 or bln:Blon_2163 or kqu:AVR78_02695 or csh:Closa_3590 or kqu:AVR78_25330 or fpla:A4U99_16375 or kqu:AVR78_10700

30. Inosinase (rxn37600_c), EC 3.2.2.1, 3.2.2.2
   H2O + Inosine <=> HYXN + beta-D-Ribofuranose  (cytosol)
   Genes: maru:FIU81_09755 or ppe:PEPE_0161

31. Inosine:Phosphate Alpha-D-Ribosyltransferase (rxn01358_c), EC 2.4.2.1, 2.4.2.15
   HYXN + Ribose 1-phosphate => Phosphate + Inosine  (cytosol)
   Genes: ols:Olsu_1422 or kpk:A593_14270 or apv:Apar_0977 or kqu:AVR78_10035

32. Adenosine Deaminase (rxn31942_c), EC 3.5.4.4
   H2O + H+ + Adenosine <=> NH3 + Inosine  (cytosol)
   Genes: kqu:AVR78_18845

33. Deoxyinosine:orthophosphate ribosyltransferase (rxn01985_c), EC 2.4.2.1, 2.4.2.4
   HYXN + deoxyribose-1-phosphate => Deoxyinosine + Phosphate  (cytosol)
   Genes: ols:Olsu_1422 or kpk:A593_14270 or apv:Apar_0977

34. Deoxyadenosine Aminohydrolase (rxn32204_c), EC 3.5.4.4
   H2O + H+ + Deoxyadenosine <=> NH3 + Deoxyinosine  (cytosol)
   Genes: kqu:AVR78_18845

35. Adenine aminohydrolase (rxn00926_c), EC 3.5.4.2
   H2O + H+ + Adenine <=> NH3 + HYXN  (cytosol)
   Genes: ebu:CUC76_23695 or acin:CBP34_04590

36. Hypoxanthine Phosphoribosyltransferase (rxn32969_c), EC 2.4.2.8
   PRPP + HYXN => PPi + H+ + IMP  (cytosol)
   Genes: paeu:BN889_05176 or kva:Kvar_4249

37. N-Ribosyladenine Ribohydrolase (rxn37586_c), EC 3.2.2.1, 3.2.2.7
   H2O + Adenosine <=> Adenine + beta-D-Ribofuranose  (cytosol)
   Genes: maru:FIU81_09755 or ppe:PEPE_0161

38. Amp Phosphoribohydrolase (rxn15018_c), EC 3.2.2.4
   H2O + AMP <=> Adenine + alpha-D-Ribose 5-phosphate  (cytosol)
   Genes: mec:Q7C_2179 or kqu:AVR78_25490 or kqu:AVR78_21360

39. Purine Nucleoside Phosphorylase (rxn30188_c), EC 2.4.2.1
   Phosphate + Adenosine <=> Adenine + Ribose 1-phosphate  (cytosol)
   Genes: ols:Olsu_1422 or kpk:A593_14270 or apv:Apar_0977 or kqu:AVR78_10035

40. Deoxyadenosine:orthophosphate ribosyltransferase (rxn01859_c), EC 2.4.2.1
   Adenine + deoxyribose-1-phosphate => Phosphate + Deoxyadenosine  (cytosol)
   Genes: ols:Olsu_1422 or kpk:A593_14270 or apv:Apar_0977

41. ADENPRIBOSYLTRAN-RXN (rxn38024_c), EC 2.4.2.7, 2.4.2.8
   PRPP + Adenine => PPi + AMP + H+  (cytosol)
   Genes: paeu:BN889_05176 or kqu:AVR78_10640 or syf:Synpcc7942_2454 or kva:Kvar_4249

42. Guanylate Kinase (rxn32176_c), EC 2.7.4.8
   ATP + H+ + GMP <=> ADP + GDP  (cytosol)
   Genes: kpn:KPN_03996

43. Guanine Deaminase (rxn33256_c), EC 3.5.4.3
   H2O + H+ + Guanine => NH3 + XAN  (cytosol)
   Genes: kph:KPNIH24_14590 or kqu:AVR78_23225

44. GMP synthase (rxn38134_c), EC 6.3.5.2
   H2O + ATP + L-Glutamine + XMP => PPi + AMP + L-Glutamate + 3 H+ + GMP  (cytosol)
   Genes: ebu:CUC76_02040 or kpe:KPK_2577 or kqu:AVR78_23775

45. GTP diphosphohydrolase (diphosphate-forming) (rxn33568_c), EC 3.6.1.19, 3.6.1.8
   H2O + GTP => GMP + PPi + 2 H+  (cytosol)
   Genes: kqu:AVR78_00835 or kqu:AVR78_25425 or cst:CLOST_0588

46. 5'-Nucleotidase (rxn31973_c), EC 3.1.3.5
   H2O + AMP => Adenosine + Phosphate  (cytosol)
   Genes: bih:BIP78_1623 or kqu:AVR78_08065 or bln:Blon_2163 or kqu:AVR78_02695 or csh:Closa_3590 or kqu:AVR78_25330 or fpla:A4U99_16375 or kqu:AVR78_10700

47. 2'-Deoxyadenosine 5'-monophosphate phosphohydrolase (rxn33474_c), EC 3.1.3.5
   dAMP + H2O => Deoxyadenosine + Phosphate  (cytosol)
   Genes: bih:BIP78_1623 or kqu:AVR78_08065 or bln:Blon_2163 or kqu:AVR78_02695 or csh:Closa_3590 or kqu:AVR78_25330 or fpla:A4U99_16375 or kqu:AVR78_22705 or kqu:AVR78_10700

48. Adp-Ribose Pyrophosphatase (rxn28560_c), EC 3.6.1.-, 3.6.1.13, 3.6.1.21
   ADPribose + H2O => AMP + 2 H+ + ribose-5-phosphate  (cytosol)
   Genes: kqu:AVR78_01090 or rle:RL1593 or kqu:AVR78_04020 or kqu:AVR78_02685 or ret:RHE_CH01485

49. Sulfate Adenylyltransferase (rxn33490_c), EC 2.7.7.4
   APS + PPi => Sulfate + ATP  (cytosol)
   Genes: actp:B6G06_02445 or rpe:RPE_1761 or sno:Snov_3279 or mtea:DK419_27425 or kqu:AVR78_25365 or maqu:Maq22A_c18930 or satk:SA2016_3152 or kpn:KPN_03114 or nio:NITINOP_1277 or alus:STSP2_00020

50. 3.6.4.9-RXN (rxn38233_c), EC 3.6.1.15, 3.6.1.3, 3.6.1.5
   H2O + ATP => ADP + Phosphate + H+  (cytosol)
   Genes: rub:GBA63_18945 or dak:DaAHT2_2140 or kqu:AVR78_10715 or egv:EGCR1_09505 or gps:C427_1952 or bvy:NCTC9239_00570 or cmq:B840_02390 or opr:Ocepr_0567 or saf:SULAZ_1426 or gms:SOIL9_02260 or kqu:AVR78_25425 or samy:DB32_006205

51. Carbamoyl-phosphate:oxamate carbamoyltransferase (rxn02104_c), EC 2.1.3.5
   Oxamate + Carbamoylphosphate <=> Oxalurate + Phosphate  (cytosol)
   Genes: ebu:CUC76_02285

52. Adenylylsulfate Kinase (rxn27688_c), EC 2.7.1.25
   ATP + APS <=> 3-phosphoadenylylsulfate + ADP + H+  (cytosol)
   Genes: rpe:RPE_1761 or sno:Snov_3279 or nio:NITINOP_1277 or alus:STSP2_00020 or kpn:KPN_03112

53. APS:ATP adenylyltransferase (rxn35431_c), EC 2.7.7.53
   ATP + APS => Sulfate + H+ + AppppA  (cytosol)
   Genes: thm:CL1_0673 or salo:EF888_12865

54. Bis(5'-Nucleosyl)-Tetraphosphatase (Symmetrical) (rxn35438_c), EC 3.6.1.41
   AppppA + H2O <=> 2 ADP  (cytosol)
   Genes: kqu:AVR78_08430 or mgm:Mmc1_0643

55. P1,P4-Bis(5'-Adenosyl)-Tetraphosphate Adenylohydrolase (rxn00133_c), EC 3.6.1.17, 3.6.1.61
   H2O + AppppA <=> ATP + AMP + H+  (cytosol)
   Genes: mhd:Marky_0630

56. ADP:ATP adenylyltransferase (rxn35428_c), EC 2.7.7.53
   ATP + ADP => Phosphate + H+ + AppppA  (cytosol)
   Genes: thm:CL1_0673 or salo:EF888_12865

57. Glutamine Ribosylpyrophosphate 5-Phosphate Amidotransferase (rxn28100_c), EC 2.4.2.14
   H2O + L-Glutamine + PRPP => 5-Phosphoribosylamine + PPi + L-Glutamate + H+  (cytosol)
   Genes: kpx:PMK1_00199

58. Phosphoribosylglycinamide Synthetase (rxn27916_c), EC 6.3.4.13
   ATP + Glycine + 5-Phosphoribosylamine => ADP + Phosphate + H+ + GAR  (cytosol)
   Genes: kqu:AVR78_05800

59. Urate,Nadh:Oxygen Oxidoreductase (5-Hydroxyisourate Forming) (rxn16356_c), EC 1.14.13.113
   Urate + NADH + O2 + H+ => H2O + NAD + 5-Hydroxyisourate  (cytosol)
   Genes: kgy:EHF36_08190 or age:AA314_04118 or kqu:AVR78_17435

60. Hydroxyisourate Hydrolase (rxn35444_c), EC 3.5.2.17
   5-Hydroxyisourate + H2O <=> 5-Hydroxy-2-oxo-4-ureido-2,5-dihydro-1H-imidazole-5-carboxylate + H+  (cytosol)
   Genes: kpn:KPN_00488 or ebu:CUC76_02650

61. Allantoin Synthetase (rxn35436_c), EC 4.1.1.-
   H+ + 5-Hydroxy-2-oxo-4-ureido-2,5-dihydro-1H-imidazole-5-carboxylate => CO2 + Allantoin  (cytosol)
   Genes: ebu:CUC76_02655

62. (S)(+)-Allantoin racemase (rxn02761_c), EC 5.1.99.3
   Allantoin <=> (R)-Allantoin  (cytosol)
   Genes: kqu:AVR78_17960

63. 2'-Deoxyguanosine 5'-diphosphate:oxidized-thioredoxin (rxn30429_c), EC 1.17.4.1
   GDP + trdrd <=> dGDP + H2O + trdox  (cytosol)
   Genes: mmc:Mmcs_1085 or kqu:AVR78_24810 or kqu:AVR78_24805 or ebu:CUC76_23200 or pzi:CWO85_01355 or kpn:KPN_02643

64. Dgmp Phosphotransferase (rxn32939_c), EC 2.7.4.12, 2.7.4.8
   ATP + H+ + dGMP <=> ADP + dGDP  (cytosol)
   Genes: kpn:KPN_03996

65. dATP:pyruvate O2-phosphotransferase (rxn35430_c), EC 2.7.1.40
   Phosphoenolpyruvate + H+ + dGDP <=> Pyruvate + dGTP  (cytosol)
   Genes: kpn:KPN_02369 or kqu:AVR78_19755

66. GTP:pyruvate 2-O-phosphotransferase (rxn35442_c), EC 2.7.1.40
   GDP + Phosphoenolpyruvate + H+ <=> Pyruvate + GTP  (cytosol)
   Genes: kpn:KPN_02369 or kqu:AVR78_19755

67. dATP:pyruvate 2-O-phosphotransferase (rxn35439_c), EC 2.7.1.40
   Phosphoenolpyruvate + H+ + dADP <=> dATP + Pyruvate  (cytosol)
   Genes: kpn:KPN_02369 or kqu:AVR78_19755

68. Dadp Phosphotransferase (rxn31847_c), EC 2.7.4.6
   ATP + dADP <=> ADP + dATP  (cytosol)
   Genes: kpn:KPN_02848

69. 2'-Deoxyguanosine 5'-triphosphate diphosphohydrolase (rxn32974_c), EC 3.6.1.-, 3.6.1.19
   dGTP + H2O => dGMP + PPi + 2 H+  (cytosol)
   Genes: kqu:AVR78_00835 or cst:CLOST_0588

70. 2'-Deoxyguanosine 5'-monophosphate phosphohydrolase (rxn32378_c), EC 3.1.3.5
   H2O + dGMP => Deoxyguanosine + Phosphate  (cytosol)
   Genes: bih:BIP78_1623 or kqu:AVR78_08065 or bln:Blon_2163 or kqu:AVR78_02695 or csh:Closa_3590 or kqu:AVR78_25330 or fpla:A4U99_16375 or kqu:AVR78_22705 or kqu:AVR78_10700

71. Dgdp Phosphotransferase (rxn33383_c), EC 2.7.4.6
   ATP + dGDP <=> ADP + dGTP  (cytosol)
   Genes: kpn:KPN_02848

72. 2'-Deoxyadenosine 5'-diphosphate:oxidized-thioredoxin (rxn30428_c), EC 1.17.4.1
   ADP + trdrd <=> dADP + H2O + trdox  (cytosol)
   Genes: mmc:Mmcs_1085 or kqu:AVR78_24810 or kqu:AVR78_24805 or ebu:CUC76_23200 or pzi:CWO85_01355 or kpn:KPN_02643

73. Atp:Damp Phosphotransferase (rxn32473_c), EC 2.7.4.11, 2.7.4.3
   ATP + H+ + dAMP <=> ADP + dADP  (cytosol)
   Genes: kpn:KPN_00456

74. Gtp Diphosphokinase (rxn33193_c), EC 2.7.6.5
   ATP + GTP <=> AMP + 2 H+ + Guanosine 5'-triphosphate,3'-diphosphate  (cytosol)
   Genes: kqu:AVR78_03870 or kqu:AVR78_25430

75. Guanosine-5'-Triphosphate,3'-Diphosphate Pyrophosphatase (rxn33412_c), EC 3.6.1.11, 3.6.1.40
   Guanosine 5'-triphosphate,3'-diphosphate + H2O => Guanosine 3',5'-bis(diphosphate) + Phosphate + H+  (cytosol)
   Genes: tid:Thein_0147 or kqu:AVR78_05235 or kqu:AVR78_23750 or cthi:THC_1650

76. Guanosine-3',5'-bis(diphosphate) 3'-pyrophosphohydrolase (rxn33062_c), EC 3.1.7.2
   H2O + Guanosine 3',5'-bis(diphosphate) => PPi + GDP  (cytosol)
   Genes: kqu:AVR78_03870

77. Phosphoribosylaminoimidazole-Succinocarboxamide Synthetase (rxn37546_c), EC 6.3.2.6
   5'-Phosphoribosyl-4-carboxy-5-aminoimidazole + ATP + L-Aspartate => ADP + Phosphate + 2 H+ + SAICAR  (cytosol)
   Genes: kpn:KPN_02810

78. 2',3'-Cyclic GMP 3'-nucleotidohydrolase (rxn19339_c), EC 3.1.4.16
   2',3'-Cyclic GMP + H2O <=> Gp + H+  (cytosol)
   Genes: kqu:AVR78_06945

79. 3'-nucleotidase (GMP) (rxn17765_c), EC 3.1.3.6
   H2O + Gp => Phosphate + Guanosine  (cytosol)
   Genes: kqu:AVR78_06945

80. 2',3'-Cyclic AMP 3'-nucleotidohydrolase (rxn19338_c), EC 3.1.4.16
   2',3'-Cyclic AMP + H2O <=> 3'-AMP + H+  (cytosol)
   Genes: kqu:AVR78_06945

81. 3'-Adenosine monophosphate phosphohydrolase (rxn17763_c), EC 3.1.3.6
   H2O + 3'-AMP => Phosphate + Adenosine  (cytosol)
   Genes: kqu:AVR78_06945

82. Allantoinase (rxn19141_c), EC 3.5.2.5
   (S)-(+)-allantoin + H2O => Allantoate + H+  (cytosol)
   Genes: kqu:AVR78_17955

83. Allantoate deiminase (rxn33359_c), EC 3.5.3.9
   H2O + 2 H+ + Allantoate <=> Ureidoglycine + CO2 + NH3  (cytosol)
   Genes: kqu:AVR78_17750

84. 1-(5'-Phosphoribosyl)-5-Amino-4-Imidazolecarboxamide:Pyrophosphate Phosphoribosyltransferase (rxn03039_c), EC 2.4.2.7
   5-Amino-4-imidazolecarboxyamide + PRPP => AICAR + PPi + H+  (cytosol)
   Genes: kqu:AVR78_10640 or syf:Synpcc7942_2454

85. 5-carboxyamino-1-(5-phospho-D-ribosyl)imidazole carboxymutase (rxn05115_c), EC 5.4.99.18
   5'-Phosphoribosyl-4-carboxy-5-aminoimidazole => H+ + 5-phosphoribosyl-5-carboxyaminoimidazole  (cytosol)
   Genes: kvd:KR75_14220

86. Adenylokinase (rxn27685_c), EC 2.7.4.3
   ATP + AMP + H+ <=> 2 ADP  (cytosol)
   Genes: kpn:KPN_00456

87. ATP Pyrophosphatase (rxn33891_c), EC 3.6.1.8
   H2O + ATP => PPi + AMP + 2 H+  (cytosol)
   Genes: kqu:AVR78_25425

88. ATP:IDP phosphotransferase (rxn33573_c), EC 2.7.4.6
   ATP + IDP <=> ADP + ITP  (cytosol)
   Genes: kpn:KPN_02848

89. Inosine 5'-triphosphate pyrophosphohydrolase (rxn32148_c), EC 3.6.1.-, 3.6.1.19, 3.6.1.8
   ITP + H2O => PPi + 2 H+ + IMP  (cytosol)
   Genes: kqu:AVR78_00835 or kqu:AVR78_25425 or cst:CLOST_0588

90. ATP:ADP phosphatransferase (rxn14393_c)
   =>
   Genes: kpn:KPN_02848 Closed in the default model.

91. Gdp Phosphotransferase (rxn33024_c), EC 2.7.4.6
   ATP + GDP <=> ADP + GTP  (cytosol)
   Genes: kpn:KPN_02848

92. Atp:Didp Phosphotransferase (rxn02517_c), EC 2.7.4.6
   dIDP + ATP <=> dITP + ADP  (cytosol)
   Genes: kpn:KPN_02848

93. 2'-Deoxyinosine-5'-triphosphate pyrophosphohydrolase (rxn02518_c), EC 3.6.1.-, 3.6.1.19
   dITP + H2O => dIMP + PPi + 2 H+  (cytosol)
   Genes: kqu:AVR78_00835 or cst:CLOST_0588

Genes: cmb:CSW64_13695, cbla:CBLAS_0458, kpn:KPN_02834, kqu:AVR78_06795, rga:RGR602_PC00371, oxy:HCG48_15465, dsf:UWK_00157, arp:NIES39_E02730, len:LEP3755_10520, arp:NIES39_A07050, moc:BB934_03380, rhl:LPU83_pLPU83d0820, fri:FraEuI1c_6737, cap:CLDAP_05270, dpr:Despr_0723, rga:RGR602_CH00817, lep:Lepto7376_4199, lfs:HFV01_24045, kpa:KPNJ1_05291, cyt:cce_4928, fre:Franean1_6440, run:DR864_12115, sulr:B649_05835, emx:FKV68_21460, bof:FQV39_14950, lcj:NCTC11976_02266, ter:Tery_3412, oac:Oscil6304_5106, niy:FQ775_12095, kqu:AVR78_00835, cst:CLOST_0588, kqu:AVR78_25425, kqu:AVR78_10675, mec:Q7C_2179, kqu:AVR78_25490, kqu:AVR78_21360, bih:BIP78_1623, kqu:AVR78_08065, bln:Blon_2163, kqu:AVR78_02695, csh:Closa_3590, kqu:AVR78_25330, fpla:A4U99_16375, kqu:AVR78_10700, kqu:AVR78_22705, ebu:CUC76_02040, kpe:KPK_2577, kqu:AVR78_23775, kqu:AVR78_01090, rle:RL1593, kqu:AVR78_04020, kqu:AVR78_02685, ret:RHE_CH01485, kqu:AVR78_09125, phei:NCTC12003_03568, actp:B6G06_02445, rpe:RPE_1761, sno:Snov_3279, mtea:DK419_27425, kqu:AVR78_25365, maqu:Maq22A_c18930, satk:SA2016_3152, kpn:KPN_03114, nio:NITINOP_1277, alus:STSP2_00020, rub:GBA63_18945, dak:DaAHT2_2140, kqu:AVR78_10715, egv:EGCR1_09505, gps:C427_1952, bvy:NCTC9239_00570, cmq:B840_02390, opr:Ocepr_0567, saf:SULAZ_1426, gms:SOIL9_02260, samy:DB32_006205, kqu:AVR78_08430, mgm:Mmc1_0643, ebu:CUC76_02285, kqu:AVR78_05805, mhd:Marky_0630, kpn:KPN_03112, tid:Thein_0147, kqu:AVR78_05235, kqu:AVR78_23750, cthi:THC_1650, ols:Olsu_1422, kpk:A593_14270, apv:Apar_0977, kqu:AVR78_10035, kpn:KPN_00488, ebu:CUC76_02650, psts:E05_36400, kpm:KPHS_20160, thm:CL1_0673, salo:EF888_12865, fsy:FsymDg_3445, kpn:KPN_04680, eio:H9L01_08020, kqu:AVR78_01080, kqu:AVR78_08755, kpx:PMK1_00199, kgy:EHF36_08190, age:AA314_04118, kqu:AVR78_17435, maru:FIU81_09755, ppe:PEPE_0161, mmc:Mmcs_1085, kqu:AVR78_24810, kqu:AVR78_24805, ebu:CUC76_23200, pzi:CWO85_01355, kpn:KPN_02643, kqu:AVR78_10785, kqu:AVR78_03870, kqu:AVR78_25430, kpn:KPN_03996, kpn:KPN_02810, ebu:CUC76_23695, acin:CBP34_04590, kqu:AVR78_06945, kpn:KPN_02369, kqu:AVR78_19755, kpn:KPN_00250, paeu:BN889_05176, kva:Kvar_4249, kqu:AVR78_10640, syf:Synpcc7942_2454, ebu:CUC76_21980, hco:LOKO_01542, kqu:AVR78_17960, kqu:AVR78_17955, kph:KPNIH24_14590, kqu:AVR78_23225, ebu:CUC76_24710, kqu:AVR78_23720, kvd:KR75_14220, kqu:AVR78_23715, kpn:KPN_00456, ebu:CUC76_02655, kqu:AVR78_17750, kqu:AVR78_05800, kqu:AVR78_18845, kpn:KPN_02848